phaeogem Chrysoparadoxa australica: suberin monomers biosynthesis
Organism: Chrysoparadoxa australica
3 reactions and 4 genes.

1. Ferulate:CoA ligase (AMP-forming) (6.2.1.34-RXN)
   ferulate + ATP + CoA -> feruloyl-CoA + AMP + diphosphate  (cytosol)
   Genes: C_australica_Contig_3677_1_1

2. 3,4-Dihydroxy-trans-cinnamate:CoA ligase (AMP-forming) (RXN-1126)
   trans-caffeate + CoA + ATP -> (E)-caffeoyl-CoA + AMP + diphosphate  (cytosol)
   Genes: C_australica_Contig_495_3_1

3. S-Adenosyl-L-methionine:caffeoyl-CoA 3-O-methyltransferase (CAFFEOYL-COA-O-METHYLTRANSFERASE-RXN)
   S-adenosyl-L-methionine + (E)-caffeoyl-CoA -> H+ + feruloyl-CoA + S-adenosyl-L-homocysteine  (cytosol)
   Genes: (C_australica_Contig_19932_1_1) or (C_australica_Contig_17432_1_1)

Genes: C_australica_Contig_3677_1_1, C_australica_Contig_19932_1_1, C_australica_Contig_17432_1_1, C_australica_Contig_495_3_1